Organism: Secale cereale
Source: MapMan bin assignment (PLAZA 5.0)

Genes assigned to this bin (1):
- GWHGASIY003998

MapMan bin: Multi-process regulation > calcium-dependent signalling > calcium sensor and kinase (CCaMK)
Identifier: 27.7.5
Parent bin: Multi-process regulation > calcium-dependent signalling
